Steroid biosynthesis - Molothrus aeneus (bronzed cowbird)
KEGG pathway maen00100
Organism: Molothrus aeneus (bronzed cowbird) (Eukaryotes > Animals > Birds > Passeriformes)
The steps and any description are KEGG's general ones. This genome's genes are matched to them by orthology.
Only part of this genome's gene assignments is listed here.
Class: Metabolism > Lipid metabolism

[Cholesterol biosynthesis, FPP => cholesterol (module M00101, partly present)]
(1) trans,trans-Farnesyl diphosphate => Presqualene diphosphate. 2 trans,trans-Farnesyl diphosphate <=> Diphosphate + Presqualene diphosphate (R00702, EC 2.5.1.21). Catalysed by farnesyl-diphosphate farnesyltransferase: FDFT1 (136555074).
(2) Presqualene diphosphate => Squalene. Presqualene diphosphate + NADPH + H+ <=> Diphosphate + Squalene + NADP+ (R02872, EC 2.5.1.21). Catalysed by farnesyl-diphosphate farnesyltransferase: FDFT1.
(3) Squalene => (S)-2,3-Epoxysqualene. Squalene + Oxygen + [Reduced NADPH---hemoprotein reductase] <=> (S)-2,3-Epoxysqualene + [Oxidized NADPH---hemoprotein reductase] + H2O (R02874, EC 1.14.14.17). Catalysed by squalene monooxygenase: SQLE (136566953).
(4) (S)-2,3-Epoxysqualene <=> Lanosterol (R03199, EC 5.4.99.7). Catalysed by lanosterol synthase: LSS (136558923).
(5) Lanosterol => 4,4-Dimethyl-5alpha-cholesta-8,14,24-trien-3beta-ol. Reaction R05640.
(6) 4,4-Dimethyl-5alpha-cholesta-8,14,24-trien-3beta-ol => 14-Demethyllanosterol. 14-Demethyllanosterol + NADP+ <=> 4,4-Dimethyl-5alpha-cholesta-8,14,24-trien-3beta-ol + NADPH + H+ (R05639, EC 1.3.1.70). Catalysed by Delta14-sterol reductase (lamin-B receptor): LBR (136554346).
(7) 14-Demethyllanosterol => 4alpha-Methylzymosterol-4-carboxylate. 14-Demethyllanosterol + 6 Ferrocytochrome b5 + 3 Oxygen + 6 H+ <=> 4alpha-Methylzymosterol-4-carboxylate + 6 Ferricytochrome b5 + 4 H2O (R07509, EC 1.14.18.9). Catalysed by methylsterol monooxygenase: MSMO1 (136555520).
(8) 4alpha-Methylzymosterol-4-carboxylate => 3-Keto-4-methylzymosterol. Reaction R07494.
(9) 3-Keto-4-methylzymosterol => 4alpha-Methylzymosterol. Reaction R07495.
(10) 4alpha-Methylzymosterol => 4alpha-Carboxy-5alpha-cholesta-8,24-dien-3beta-ol. 4alpha-Methylzymosterol + 6 Ferrocytochrome b5 + 3 Oxygen + 6 H+ <=> 4alpha-Carboxy-5alpha-cholesta-8,24-dien-3beta-ol + 6 Ferricytochrome b5 + 4 H2O (R12403, EC 1.14.18.9). Catalysed by methylsterol monooxygenase: MSMO1.
(11) 4alpha-Carboxy-5alpha-cholesta-8,24-dien-3beta-ol => Zymosterone. Reaction R12404.
(12) Zymosterone => Zymosterol. Reaction R12405.
(13) Zymosterol <=> 5alpha-Cholest-8-en-3beta-ol. Zymosterol + NADPH + H+ <=> 5alpha-Cholest-8-en-3beta-ol + NADP+ (R07498, EC 1.3.1.72). Catalysed by Delta24-sterol reductase: DHCR24 (136559951).
(14) 5alpha-Cholest-8-en-3beta-ol => Lathosterol. Reaction R03353.
(15) Lathosterol => 7-Dehydrocholesterol. Lathosterol + 2 Ferrocytochrome b5 + Oxygen + 2 H+ <=> 7-Dehydrocholesterol + 2 Ferricytochrome b5 + 2 H2O (R07215, EC 1.14.19.20). Catalysed by Delta7-sterol 5-desaturase: SC5D (136565651).
(16) 7-Dehydrocholesterol => Cholesterol. Reaction R01451 or R01456.

[Further reactions]
* Delta7-Avenasterol => 5-Dehydroavenasterol. Delta7-Avenasterol + 2 Ferrocytochrome b5 + Oxygen + 2 H+ <=> 5-Dehydroavenasterol + 2 Ferricytochrome b5 + 2 H2O (R07486, EC 1.14.19.20). Catalysed by Delta7-sterol 5-desaturase: SC5D.
* Isofucosterol => beta-Sitosterol. Isofucosterol + NADPH + H+ <=> beta-Sitosterol + NADP+ (R07488, EC 1.3.1.-). Catalysed by Delta24-sterol reductase: DHCR24.
* Episterol => 5-Dehydroepisterol. Episterol + 2 Ferrocytochrome b5 + Oxygen + 2 H+ <=> 5-Dehydroepisterol + 2 Ferricytochrome b5 + 2 H2O (R07491, EC 1.14.19.20). Catalysed by Delta7-sterol 5-desaturase: SC5D.
* 24-Methylenecholesterol => Campesterol. 24-Methylenecholesterol + NADPH + H+ <=> Campesterol + NADP+ (R07493, EC 1.3.1.-). Catalysed by Delta24-sterol reductase: DHCR24.
* Episterol => 5,7,24(28)-Ergostatrienol. Episterol + 2 Ferrocytochrome b5 + Oxygen + 2 H+ <=> 5,7,24(28)-Ergostatrienol + 2 Ferricytochrome b5 + 2 H2O (R07505). Catalysed by Delta7-sterol 5-desaturase: SC5D.
* 24-Methylenecholesterol => 24-epi-Campesterol. 24-Methylenecholesterol + NADPH + H+ <=> 24-epi-Campesterol + NADP+ (R11096, EC 1.3.1.-). Catalysed by Delta24-sterol reductase: DHCR24.
* Lanosterol <=> 24,25-Dihydrolanosterol. Lanosterol + NADPH + H+ <=> 24,25-Dihydrolanosterol + NADP+ (R03689, EC 1.3.1.72). Catalysed by Delta24-sterol reductase: DHCR24.
* 14-Demethyllanosterol <=> 4,4-Dimethyl-5alpha-cholesta-8-en-3beta-ol. 14-Demethyllanosterol + NADPH + H+ <=> 4,4-Dimethyl-5alpha-cholesta-8-en-3beta-ol + NADP+ (R07499, EC 1.3.1.72). Catalysed by Delta24-sterol reductase: DHCR24.
* 7-Dehydrodesmosterol <=> 7-Dehydrocholesterol. 7-Dehydrodesmosterol + NADPH + H+ <=> 7-Dehydrocholesterol + NADP+ (R07507, EC 1.3.1.72). Catalysed by Delta24-sterol reductase: DHCR24.
* Lathosterol <=> 5alpha-Cholesta-7,24-dien-3beta-ol. Lathosterol + NADP+ <=> 5alpha-Cholesta-7,24-dien-3beta-ol + NADPH + H+ (R05703, EC 1.3.1.72). Catalysed by Delta24-sterol reductase: DHCR24.
* Cholesterol <=> Desmosterol. Cholesterol + NADP+ <=> Desmosterol + H+ + NADPH (R01457, EC 1.3.1.72). Catalysed by Delta24-sterol reductase: DHCR24.
* Calcidiol => Secalciferol. Calcidiol + 2 Reduced adrenal ferredoxin + 2 H+ + Oxygen <=> Secalciferol + 2 Oxidized adrenal ferredoxin + H2O (R09516, EC 1.14.15.16). Catalysed by vitamin D3 24-hydroxylase: CYP24A1 (136563990).
* Calcitriol => Calcitetrol. Calcitriol + 2 Reduced adrenal ferredoxin + 2 H+ + Oxygen <=> Calcitetrol + 2 Oxidized adrenal ferredoxin + H2O (R09515, EC 1.14.15.16). Catalysed by vitamin D3 24-hydroxylase: CYP24A1.
